# Amino acid metabolism > biosynthesis > serine family > cysteine > O-acetylserine sulfydrylase (OASS)

Organism: Carica papaya
Source: MapMan bin assignment (PLAZA 5.0)

Genes assigned to this bin (1):
- Cpa.g.sc9.380

Identifier: 4.1.4.2.2
Parent bin: Amino acid metabolism > biosynthesis > serine family > cysteine
